Organism: Phyllostachys edulis
Source: MapMan bin assignment (PLAZA 5.0)

Genes assigned to this bin (2):
- PH02Gene03468
- PH02Gene16629

MapMan bin: RNA processing > pre-mRNA splicing > U2-type-intron-specific major spliceosome > U2 small nuclear ribonucleoprotein particle (snRNP) > splicing factor 3A complex > component SF3A2
Identifier: 16.2.1.2.3.2
Parent bin: RNA processing > pre-mRNA splicing > U2-type-intron-specific major spliceosome > U2 small nuclear ribonucleoprotein particle (snRNP) > splicing factor 3A complex
